# Protein modification > lipidation > glycophosphatidylinositol (GPI) anchor addition > GPI pre-assembly > phosphoethanolamine transferase-II (PIG-F)

Organism: Brassica napus
Source: MapMan bin assignment (PLAZA 5.0)

Genes assigned to this bin (6):
C05p14240, C08p44630, A09p61040, A08p31410, A06p12070, C08p17380

Identifier: 18.3.4.1.7
Parent bin: Protein modification > lipidation > glycophosphatidylinositol (GPI) anchor addition > GPI pre-assembly
